Pyridoxine 5'-phosphate biosynthesis in Pedobacter metabolipauper

Class: Cofactor biosynthesis. Proteins placed by automatic annotation (unreviewed entries).

Sub-pathway: pyridoxine 5'-phosphate from D-erythrose 4-phosphate
Step 3 of 5: phosphoserine transaminase (EC 2.6.1.52). Genes: serC (ATK78_1265, A0A4R6SZQ0)
  4-(phosphooxy)-L-threonine + 2-oxoglutarate = (R)-3-hydroxy-2-oxo-4-phosphooxybutanoate + L-glutamate [RHEA:16573]
  O-phospho-L-serine + 2-oxoglutarate = 3-phosphooxypyruvate + L-glutamate [RHEA:14329]
Step 5 of 5: pyridoxine 5'-phosphate synthase (EC 2.6.99.2). Genes: pdxJ (ATK78_2467, A0A4R6SXS5)
  3-amino-2-oxopropyl phosphate + 1-deoxy-D-xylulose 5-phosphate = pyridoxine 5'-phosphate + phosphate + 2 H2O + H(+) [RHEA:15265]
